# Chromatin organisation > nucleosome remodeling > SWI/SNF chromatin remodeling complexes > core modules > component SWI3

Organism: Asparagus officinalis
Source: MapMan bin assignment (PLAZA 5.0)

Genes assigned to this bin (4):
- evm.TU.AsparagusV1_09.693.V1.1
- evm.TU.AsparagusV1_01.197.V1.1
- evm.TU.AsparagusV1_09.1409.V1.1
- evm.TU.AsparagusV1_08.837.V1.1

Identifier: 12.4.1.1.2
Parent bin: Chromatin organisation > nucleosome remodeling > SWI/SNF chromatin remodeling complexes > core modules
